A KEGG organism pathway
Organism: Streptomyces luomodiensis (Prokaryotes > Bacteria > Actinomycetota > Streptomyces)
Derived from the reference map by orthology, which does not show that the pathway is active here.

## Reactions
  UDP-glucose => UDP-glucuronate. UDP-glucose + H2O + 2 NAD+ <=> UDP-glucuronate + 2 NADH + 2 H+ (R00286, EC 1.1.1.22). Catalysed by UDPglucose 6-dehydrogenase: PS467_00110, PS467_06000, PS467_09175, PS467_17495.
  Ascorbate => L-Ascorbate 6-phosphate. Protein N(pi)-phospho-L-histidine + Ascorbate <=> Protein histidine + L-Ascorbate 6-phosphate (R07671, EC 2.7.1.194). Catalysed by ascorbate PTS system EIIA or EIIAB component: PS467_37040; ascorbate PTS system EIIC component: PS467_37045.
  L-Galactose => L-Galactono-1,4-lactone. L-Galactose + NAD+ <=> L-Galactono-1,4-lactone + NADH + H+ (R07675, EC 1.1.1.122). Catalysed by D-threo-aldose 1-dehydrogenase: PS467_09880.
  D-Glucuronolactone <=> D-Glucarate. D-Glucuronolactone + NAD+ + 2 H2O <=> D-Glucarate + NADH + H+ (R02957, EC 1.2.1.3). Catalysed by aldehyde dehydrogenase (NAD+): PS467_00250, PS467_13265, PS467_17930, PS467_19835, PS467_36000, PS467_38525, PS467_39895.
  D-Glucarate <=> 5-Dehydro-4-deoxy-D-glucarate. D-Glucarate <=> 5-Dehydro-4-deoxy-D-glucarate + H2O (R02752, EC 4.2.1.40). Catalysed by glucarate dehydratase: PS467_35425, PS467_36895.
  5-Dehydro-4-deoxy-D-glucarate <=> 2,5-Dioxopentanoate. 5-Dehydro-4-deoxy-D-glucarate <=> 2,5-Dioxopentanoate + H2O + CO2 (R02279, EC 4.2.1.41). Catalysed by 5-dehydro-4-deoxyglucarate dehydratase: kdgD (PS467_02605), PS467_11305.
  2,5-Dioxopentanoate <=> 2-Oxoglutarate. 2,5-Dioxopentanoate + NADP+ + H2O <=> 2-Oxoglutarate + NADPH + H+ (R00264, EC 1.2.1.3). Catalysed by aldehyde dehydrogenase (NAD+): PS467_00250, PS467_13265, PS467_17930, PS467_19835, PS467_36000, PS467_38525, PS467_39895.
  D-Glucarate <=> 2-Dehydro-3-deoxy-D-glucarate. D-Glucarate <=> 2-Dehydro-3-deoxy-D-glucarate + H2O (R08056, EC 4.2.1.40). Catalysed by glucarate dehydratase: PS467_35425, PS467_36895.
  D-Galacturonate => D-Galactaro-1,5-lactone. D-Galacturonate + NAD+ <=> D-Galactaro-1,5-lactone + NADH + H+ (R10841, EC 1.1.1.203). Catalysed by uronate dehydrogenase: PS467_11310.
  2-Dehydro-3-deoxy-D-xylonate <=> 2,5-Dioxopentanoate. 2-Dehydro-3-deoxy-D-xylonate <=> 2,5-Dioxopentanoate + H2O (R09186, EC 4.2.1.141). Catalysed by 2-dehydro-3-deoxy-D-arabinonate dehydratase: PS467_36220.
  D-Galactarate <=> 5-Dehydro-4-deoxy-D-glucarate. D-Galactarate <=> 5-Dehydro-4-deoxy-D-glucarate + H2O (R05608, EC 4.2.1.42). Catalysed by L-talarate/galactarate dehydratase: PS467_02600.

The pathway described above: Ascorbate and aldarate metabolism - Streptomyces luomodiensis
KEGG pathway sluo00053
Class: Metabolism > Carbohydrate metabolism
